Organism: Gallus gallus

Ligands in cell-cell communication lists:
1. C4: listed by ConnectomeDB2025; inferred from the human pair; PMID 28973891
2. F2: listed by ConnectomeDB2025; inferred from the human pair; PMID 10978167
3. PLG: listed by ConnectomeDB2025; inferred from the human pair; PMID 10978167

Receptor: F2RL1